Protein homeostasis > ubiquitin-proteasome system > ubiquitin-fold protein conjugation > SUMO conjugation (sumoylation) > SUMO E3 ligase activities
Arabidopsis thaliana, MapMan bin assignment (MapMan store resource 532)

Identifier: 19.2.2.2.4
Parent bin: Protein homeostasis > ubiquitin-proteasome system > ubiquitin-fold protein conjugation > SUMO conjugation (sumoylation)
Child terms with annotated genes: Protein homeostasis > ubiquitin-proteasome system > ubiquitin-fold protein conjugation > SUMO conjugation (sumoylation) > SUMO E3 ligase activities > E3 ligase (SIZ1) (1); Protein homeostasis > ubiquitin-proteasome system > ubiquitin-fold protein conjugation > SUMO conjugation (sumoylation) > SUMO E3 ligase activities > E3 ligase (HPY2/NSE2) (1)

Protein homeostasis > ubiquitin-proteasome system > ubiquitin-fold protein conjugation > SUMO conjugation (sumoylation) > SUMO E3 ligase activities > E3 ligase (SIZ1) (1):
SIZ1

Protein homeostasis > ubiquitin-proteasome system > ubiquitin-fold protein conjugation > SUMO conjugation (sumoylation) > SUMO E3 ligase activities > E3 ligase (HPY2/NSE2) (1):
HPY2
